A KEGG organism pathway
Organism: Faecalibacterium duncaniae A2165 (Prokaryotes > Bacteria > Clostridia > Faecalibacterium)
Projected from a reference pathway through KEGG orthologs, so not all of it need apply to this organism.

## Genes
* CG447_00925: DNA mismatch repair protein MutS [K03555]
* CG447_01215: endonuclease MutS2 [K07456]
* CG447_00930: DNA mismatch repair protein MutL [K03572]
* CG447_15015: ATP-dependent DNA helicase PcrA [K03657; EC 5.6.2.4]
* xseA (CG447_01380): exodeoxyribonuclease VII large subunit [K03601; EC 3.1.11.6]
* xseB (CG447_01375): exodeoxyribonuclease VII small subunit [K03602; EC 3.1.11.6]
* recJ (CG447_03940): single-stranded-DNA-specific exonuclease RecJ [K07462; EC 3.1.-.-]
* CG447_00590: single-stranded DNA-binding protein [K03111]
* CG447_04315: single-stranded DNA-binding protein [K03111]
* CG447_01135: DNA polymerase III subunit alpha [K02337; EC 2.7.7.7]
* dnaN (CG447_08945): DNA polymerase III subunit beta [K02338; EC 2.7.7.7]
* CG447_14590: DNA polymerase III subunit gamma/tau [K02343; EC 2.7.7.7]
* holA (CG447_13985): DNA polymerase III subunit delta [K02340; EC 2.7.7.7]
* CG447_08865: hypothetical protein [K02341; EC 2.7.7.7]
* CG447_04340: DNA polymerase III subunit epsilon [K02342; EC 2.7.7.7]
* CG447_01150: DNA ligase (NAD(+)) LigA [K01972; EC 6.5.1.2]

Name of this pathway: Mismatch repair - Faecalibacterium duncaniae A2165
KEGG pathway fpra03430
Class: Genetic Information Processing > Replication and repair
